UMP biosynthesis via de novo pathway in Virgibacillus necropolis

Class: Pyrimidine metabolism. Proteins placed by automatic annotation (unreviewed entries).

Sub-pathway: (S)-dihydroorotate from bicarbonate
Step 1 of 3: carbamoyl-phosphate synthase (glutamine-hydrolyzing) (EC 6.3.5.5); glutaminase (EC 3.5.1.2). Genes: carA (CFK40_12825, A0A221MDZ2)
  hydrogencarbonate + L-glutamine + 2 ATP + H2O = carbamoyl phosphate + L-glutamate + 2 ADP + phosphate + 2 H(+) [RHEA:18633]
  L-glutamine + H2O = L-glutamate + NH4(+) [RHEA:15889]
Step 1 of 3: carbamoyl-phosphate synthase (glutamine-hydrolyzing) (EC 6.3.5.5); carbamoyl-phosphate synthase (ammonia) (EC 6.3.4.16). Genes: carB (CFK40_12820, A0A221MDW6)
  hydrogencarbonate + L-glutamine + 2 ATP + H2O = carbamoyl phosphate + L-glutamate + 2 ADP + phosphate + 2 H(+) [RHEA:18633]
  hydrogencarbonate + NH4(+) + 2 ATP = carbamoyl phosphate + 2 ADP + phosphate + 2 H(+) [RHEA:18029]
Step 2 of 3: aspartate carbamoyltransferase (EC 2.1.3.2). Genes: pyrB (CFK40_12835, A0A221MDX7)
  carbamoyl phosphate + L-aspartate = N-carbamoyl-L-aspartate + phosphate + H(+) [RHEA:20013]
Step 3 of 3: dihydroorotase (EC 3.5.2.3). Genes: pyrC (CFK40_12830, A0A221MDT6)
  (S)-dihydroorotate + H2O = N-carbamoyl-L-aspartate + H(+) [RHEA:24296]

Sub-pathway: orotate from (S)-dihydroorotate (NAD(+) route)
Step 1 of 1: dihydroorotate dehydrogenase (NAD(+)) (EC 1.3.1.14). Genes: pyrD (CFK40_12810, A0A221ME31)
  (S)-dihydroorotate + NAD(+) = orotate + NADH + H(+) [RHEA:13513]
  (S)-dihydroorotate + A = orotate + AH2 [RHEA:18073]
Step 1 of 1: dihydroorotate dehydrogenase (NAD(+)) (EC 1.3.1.14); dihydroorotate oxidase (fumarate) (EC 1.3.98.1). Genes: pyrD (CFK40_14805, A0A221MF15)
  (S)-dihydroorotate + NAD(+) = orotate + NADH + H(+) [RHEA:13513]
  (S)-dihydroorotate + fumarate = orotate + succinate [RHEA:30059]
  (S)-dihydroorotate + A = orotate + AH2 [RHEA:18073]

Sub-pathway: UMP from orotate
Step 1 of 2: orotate phosphoribosyltransferase (EC 2.4.2.10). Genes: pyrE (CFK40_12800, A0A221MDW5)
  orotidine 5'-phosphate + diphosphate = orotate + 5-phospho-alpha-D-ribose 1-diphosphate [RHEA:10380]
Step 2 of 2: orotidine-5'-phosphate decarboxylase (EC 4.1.1.23). Genes: pyrF (CFK40_12805, A0A221MDQ9)
  orotidine 5'-phosphate + H(+) = UMP + CO2 [RHEA:11596]

Not placed at a step:
Other members. Genes: pyrK (CFK40_12815, A0A221MDZ7)
